D-tagatose 6-phosphate degradation in Paenilisteria rustica

Class: Carbohydrate metabolism. Proteins placed by automatic annotation (unreviewed entries).

Sub-pathway: D-glyceraldehyde 3-phosphate and glycerone phosphate from D-tagatose 6-phosphate
Step 1 of 2: tagatose-6-phosphate kinase (EC 2.7.1.144). Genes: pfkB (HPK16_16115, A0A7W1T9D0), HPK16_05250 (A0A7W1YFN0)
  D-tagatofuranose 6-phosphate + ATP = D-tagatofuranose 1,6-bisphosphate + ADP + H(+) [RHEA:12420]
Step 2 of 2: tagatose-bisphosphate aldolase (EC 4.1.2.40). Genes: lacD (HPK16_09765, A0A7W1T746)
  D-tagatofuranose 1,6-bisphosphate = D-glyceraldehyde 3-phosphate + dihydroxyacetone phosphate [RHEA:22948]
